# RNA biosynthesis > transcriptional regulation > AP2/ERF  transcription factor superfamily

Organism: Chara braunii
Source: MapMan bin assignment (PLAZA 5.0)

RNA biosynthesis > transcriptional regulation > AP2/ERF  transcription factor superfamily > transcription factor (AP2) (3):
CBR_g19184 CBR_g47090 CBR_g72686

RNA biosynthesis > transcriptional regulation > AP2/ERF  transcription factor superfamily > transcription factor (APD1) (1):
CBR_g38383

Identifier: 15.5.7
Parent bin: RNA biosynthesis > transcriptional regulation
Child terms with annotated genes: RNA biosynthesis > transcriptional regulation > AP2/ERF  transcription factor superfamily > transcription factor (AP2) (3); RNA biosynthesis > transcriptional regulation > AP2/ERF  transcription factor superfamily > transcription factor (APD1) (1)
